EMBL GEMs Mycobacterium triplex DSM 44626: Transport, Inner Membrane
Organism: Mycobacterium triplex DSM 44626
69 reactions and 21 genes.
The model file names no subsystems; reactions are grouped by the subsystem or pathway that their identifiers have in BiGG, VMH, KEGG or MetaCyc, so a group may be only a fragment of its pathway.

- 1,2-Diacyl-sn-glycerol (didodecanoyl, n-C12:0) [periplasm] → 1,2-Diacyl-sn-glycerol (didodecanoyl, n-C12:0) [cytosol]. 1,2 diacylglycerol transport via flipping (periplasm to cytoplasm, n-C12:0), no gene assigned.
- 1,2-Diacyl-sn-glycerol (ditetradecanoyl, n-C14:0) [periplasm] → 1,2-Diacyl-sn-glycerol (ditetradecanoyl, n-C14:0) [cytosol]. 1,2 diacylglycerol transport via flipping (periplasm to cytoplasm, n-C14:0), no gene assigned.
- 1,2-Diacyl-sn-glycerol (ditetradec-7-enoyl, n-C14:1) [periplasm] → 1,2-Diacyl-sn-glycerol (ditetradec-7-enoyl, n-C14:1) [cytosol]. 1,2 diacylglycerol transport via flipping (periplasm to cytoplasm, n-C14:1), no gene assigned.
- 1,2-Diacyl-sn-glycerol (dihexadec-9-enoyl, n-C16:1) [periplasm] → 1,2-Diacyl-sn-glycerol (dihexadec-9-enoyl, n-C16:1) [cytosol]. 1,2 diacylglycerol transport via flipping (periplasm to cytoplasm, n-C16:1), no gene assigned.
- 1,2-Diacyl-sn-glycerol (dioctadecanoyl, n-C18:0) [periplasm] → 1,2-Diacyl-sn-glycerol (dioctadecanoyl, n-C18:0) [cytosol]. 1,2 diacylglycerol transport via flipping (periplasm to cytoplasm, n-C18:0), no gene assigned.
- 1,2-Diacyl-sn-glycerol (dioctadec-11-enoyl, n-C18:1) [periplasm] → 1,2-Diacyl-sn-glycerol (dioctadec-11-enoyl, n-C18:1) [cytosol]. 1,2 diacylglycerol transport via flipping (periplasm to cytoplasm, n-C18:1), no gene assigned.
- 2-Acyl-sn-glycero-3-phosphoethanolamine (n-C12:0) [periplasm] → 2-Acyl-sn-glycero-3-phosphoethanolamine (n-C12:0) [cytosol]. 2-Acyl-sn-glycero-3-phosphoethanolamine (n-C12:0) transporter via facilitated diffusion (periplasm), no gene assigned.
- 2-Acyl-sn-glycero-3-phosphoethanolamine (n-C14:0) [periplasm] → 2-Acyl-sn-glycero-3-phosphoethanolamine (n-C14:0) [cytosol]. 2-Acyl-sn-glycero-3-phosphoethanolamine (n-C14:0) transporter via facilitated diffusion (periplasm), no gene assigned.
- 2-Acyl-sn-glycero-3-phosphoethanolamine (n-C14:1) [periplasm] → 2-Acyl-sn-glycero-3-phosphoethanolamine (n-C14:1) [cytosol]. 2-Acyl-sn-glycero-3-phosphoethanolamine (n-C14:1) transporter via facilitated diffusion (periplasm), no gene assigned.
- 2-Acyl-sn-glycero-3-phosphoethanolamine (n-C16:0) [periplasm] → 2-Acyl-sn-glycero-3-phosphoethanolamine (n-C16:0) [cytosol]. 2-Acyl-sn-glycero-3-phosphoethanolamine (n-C16:0) transporter via facilitated diffusion (periplasm), no gene assigned.
- 2-Acyl-sn-glycero-3-phosphoethanolamine (n-C16:1) [periplasm] → 2-Acyl-sn-glycero-3-phosphoethanolamine (n-C16:1) [cytosol]. 2-Acyl-sn-glycero-3-phosphoethanolamine (n-C16:1) transporter via facilitated diffusion (periplasm), no gene assigned.
- 2-Acyl-sn-glycero-3-phosphoethanolamine (n-C18:0) [periplasm] → 2-Acyl-sn-glycero-3-phosphoethanolamine (n-C18:0) [cytosol]. 2-Acyl-sn-glycero-3-phosphoethanolamine (n-C18:0) transporter via facilitated diffusion (periplasm), no gene assigned.
- 2-Acyl-sn-glycero-3-phosphoglycerol (n-C14:0) [periplasm] → 2-Acyl-sn-glycero-3-phosphoglycerol (n-C14:0) [cytosol]. 2-Acyl-sn-glycero-3-phosphoglycerol (n-C14:0) transporter via facilitated diffusion (periplasm), no gene assigned.
- 2-Acyl-sn-glycero-3-phosphoglycerol (n-C14:1) [periplasm] → 2-Acyl-sn-glycero-3-phosphoglycerol (n-C14:1) [cytosol]. 2-Acyl-sn-glycero-3-phosphoglycerol (n-C14:1) transporter via facilitated diffusion (periplasm), no gene assigned.
- 2-Acyl-sn-glycero-3-phosphoglycerol (n-C16:0) [periplasm] → 2-Acyl-sn-glycero-3-phosphoglycerol (n-C16:0) [cytosol]. 2-Acyl-sn-glycero-3-phosphoglycerol (n-C16:0) transporter via facilitated diffusion (periplasm), no gene assigned.
- 2-Acyl-sn-glycero-3-phosphoglycerol (n-C16:1) [periplasm] → 2-Acyl-sn-glycero-3-phosphoglycerol (n-C16:1) [cytosol]. 2-Acyl-sn-glycero-3-phosphoglycerol (n-C16:1) transporter via facilitated diffusion (periplasm), no gene assigned.
- 2-Acyl-sn-glycero-3-phosphoglycerol (n-C18:0) [periplasm] → 2-Acyl-sn-glycero-3-phosphoglycerol (n-C18:0) [cytosol]. 2-Acyl-sn-glycero-3-phosphoglycerol (n-C18:0) transporter via facilitated diffusion (periplasm), no gene assigned.
- 2-Acyl-sn-glycero-3-phosphoglycerol (n-C18:1) [periplasm] → 2-Acyl-sn-glycero-3-phosphoglycerol (n-C18:1) [cytosol]. 2-Acyl-sn-glycero-3-phosphoglycerol (n-C18:1) transporter via facilitated diffusion (periplasm), no gene assigned.
- H+ [periplasm] + 2-Dehydro-D-gluconate [periplasm] → H+ [cytosol] + 2-Dehydro-D-gluconate [cytosol]. 2DHGLCNkt tpp, no gene assigned.
- H+ [periplasm] + 4-Hydroxyphenylacetate [periplasm] → H+ [cytosol] + 4-Hydroxyphenylacetate [cytosol]. 4 hydroxyphenylacetate transport in via proton symport periplasm, encoded by WP_036465870.1.
- ATP [cytosol] + H2O [cytosol] + L-Arginine [periplasm] → ADP [cytosol] + L-Arginine [cytosol] + H+ [cytosol] + Phosphate [cytosol]. L-arginine transport via ABC system (periplasm) (EC 3.6.3.21), encoded by WP_036465622.1 and WP_036471936.1.
- ATP [cytosol] + H2O [cytosol] + Butanesulfonate [periplasm] → ADP [cytosol] + Butanesulfonate [cytosol] + H+ [cytosol] + Phosphate [cytosol]. Butanesulfonate transport via ABC system (periplasm), encoded by (WP_036468545.1 and WP_036468546.1 and WP_036470505.1) or (WP_036468545.1 and WP_036470505.1 and WP_084163477.1).
- Butyrate (n-C4:0) [periplasm] + H+ [periplasm] ⇌ Butyrate (n-C4:0) [cytosol] + H+ [cytosol]. Butyrate transport via proton symport, reversible (periplasm), encoded by WP_036469321.1.
- ATP [cytosol] + H2O [cytosol] + Calcium [periplasm] → ADP [cytosol] + Calcium [cytosol] + H+ [cytosol] + Phosphate [cytosol]. Calcium transport via ABC system (periplasm) (EC 3.6.3.8), encoded by WP_051641487.1.
- Coniferol [periplasm] ⇌ Coniferol [cytosol]. Conyferyl alcohol transport via diffusion   periplasm, no gene assigned.
- D-Carnitine [periplasm] + H+ [periplasm] ⇌ D-Carnitine [cytosol] + H+ [cytosol]. D-carnitine outward transport (H+ antiport), encoded by WP_084163659.1.
- L-Carnitine [periplasm] + H+ [periplasm] ⇌ L-Carnitine [cytosol] + H+ [cytosol]. L-carnitine outward transport (H+ antiport), encoded by WP_084163659.1.
- H+ [periplasm] + D-Lactate [periplasm] ⇌ H+ [cytosol] + D-Lactate [cytosol]. D-lactate transport via proton symport (periplasm), encoded by WP_036469437.1.
- ATP [cytosol] + H2O [cytosol] + Ethanesulfonate [periplasm] → ADP [cytosol] + Ethanesulfonate [cytosol] + H+ [cytosol] + Phosphate [cytosol]. Ethanesulfonate transport via ABC system (periplasm), encoded by WP_036468673.1 and WP_036471956.1 and WP_036471957.1.
- GTP [cytosol] + H2O [cytosol] + Fe2+ [periplasm] → Fe2+ [cytosol] + GDP [cytosol] + H+ [cytosol] + Phosphate [cytosol]. Iron (II) transport via ABC system (GTP) (periplasm), encoded by WP_036470251.1.
- GTP [cytosol] + H2O [cytosol] + Fe3+ [periplasm] → Fe3+ [cytosol] + GDP [cytosol] + H+ [cytosol] + Phosphate [cytosol]. Iron (III) transport via ABC system (GTP) (periplasm), encoded by WP_036470251.1.
- Enterochelin [cytosol] + H+ [periplasm] → H+ [cytosol] + Enterochelin [periplasm]. Enterochelin transport (secretion), no gene assigned.
- Glycolate [periplasm] + H+ [periplasm] ⇌ Glycolate [cytosol] + H+ [cytosol]. Glycolate transport via proton symport, reversible (periplasm), encoded by WP_036469437.1.
- ATP [cytosol] + Reduced glutathione [cytosol] + H2O [cytosol] → ADP [cytosol] + H+ [cytosol] + Phosphate [cytosol] + Reduced glutathione [periplasm]. Glutathione export via ABC system (cytoplasm to periplasm), encoded by WP_036470774.1.
- H2O [periplasm] ⇌ H2O [cytosol]. H2O transport via diffusion (periplasm), spontaneous (no gene).
- H+ [periplasm] + Hexanoate (n-C6:0) [periplasm] ⇌ H+ [cytosol] + Hexanoate (n-C6:0) [cytosol]. Hexanoate transport via proton symport, reversible (periplasm), encoded by WP_036469321.1.
- ATP [cytosol] + H2O [cytosol] + Isethionic acid [periplasm] → ADP [cytosol] + H+ [cytosol] + Isethionic acid [cytosol] + Phosphate [cytosol]. Isethionate transport via ABC system (periplasm), encoded by (WP_036468545.1 and WP_036468546.1 and WP_036470505.1) or (WP_036468545.1 and WP_036470505.1 and WP_084163477.1) or (WP_036468673.1 and WP_036471956.1 and WP_036471957.1).
- H+ [periplasm] + L-Lactate [periplasm] ⇌ H+ [cytosol] + L-Lactate [cytosol]. L-lactate reversible transport via proton symport (periplasm), encoded by WP_036469437.1.
- ATP [cytosol] + H2O [cytosol] + L-Lysine [periplasm] → ADP [cytosol] + H+ [cytosol] + L-Lysine [cytosol] + Phosphate [cytosol]. L-lysine transport via ABC system (periplasm) (EC 3.6.3.21), encoded by WP_036465622.1 and WP_036471936.1.
- H+ [periplasm] + Mn2+ [periplasm] → H+ [cytosol] + Mn2+ [cytosol]. Manganese (Mn+2) transport in via proton symport (periplasm), encoded by WP_036471388.1.
- ATP [cytosol] + H2O [cytosol] + Methanesulfonate [periplasm] → ADP [cytosol] + H+ [cytosol] + Methanesulfonate [cytosol] + Phosphate [cytosol]. Methanesulfonate transport via ABC system (periplasm), encoded by WP_036468673.1 and WP_036471956.1 and WP_036471957.1.
- ATP [cytosol] + H2O [cytosol] + 1,2-didodecanoyl-sn-glycerol 3-phosphate [cytosol] → ADP [cytosol] + H+ [cytosol] + Phosphate [cytosol] + 1,2-didodecanoyl-sn-glycerol 3-phosphate [periplasm]. Phosphatidate transport via ABC system (n-C12:0, periplasm), encoded by WP_036470774.1 or WP_036472832.1.
- ATP [cytosol] + H2O [cytosol] + 1,2-ditetradecanoyl-sn-glycerol 3-phosphate [cytosol] → ADP [cytosol] + H+ [cytosol] + Phosphate [cytosol] + 1,2-ditetradecanoyl-sn-glycerol 3-phosphate [periplasm]. Phosphatidate transport via ABC system (n-C14:0, periplasm), encoded by WP_036470774.1 or WP_036472832.1.
- ATP [cytosol] + H2O [cytosol] + 1,2-ditetradec-7-enoyl-sn-glycerol 3-phosphate [cytosol] → ADP [cytosol] + H+ [cytosol] + Phosphate [cytosol] + 1,2-ditetradec-7-enoyl-sn-glycerol 3-phosphate [periplasm]. Phosphatidate transport via ABC system (n-C14:1, periplasm), encoded by WP_036470774.1 or WP_036472832.1.
- ATP [cytosol] + H2O [cytosol] + 1,2-dihexadec-9-enoyl-sn-glycerol 3-phosphate [cytosol] → ADP [cytosol] + H+ [cytosol] + Phosphate [cytosol] + 1,2-dihexadec-9-enoyl-sn-glycerol 3-phosphate [periplasm]. Phosphatidate transport via ABC system (n-C16:1, periplasm), encoded by WP_036470774.1 or WP_036472832.1.
- ATP [cytosol] + H2O [cytosol] + 1,2-dioctadecanoyl-sn-glycerol 3-phosphate [cytosol] → ADP [cytosol] + H+ [cytosol] + Phosphate [cytosol] + 1,2-dioctadecanoyl-sn-glycerol 3-phosphate [periplasm]. Phosphatidate transport via ABC system (n-C18:0, periplasm), encoded by WP_036470774.1 or WP_036472832.1.
- ATP [cytosol] + H2O [cytosol] + 1,2-dioctadec-11-enoyl-sn-glycerol 3-phosphate [cytosol] → ADP [cytosol] + H+ [cytosol] + Phosphate [cytosol] + 1,2-dioctadec-11-enoyl-sn-glycerol 3-phosphate [periplasm]. Phosphatidate transport via ABC system (n-C18:1, periplasm), encoded by WP_036470774.1 or WP_036472832.1.
- Sodium [periplasm] + Phenylacetic acid [periplasm] ⇌ Sodium [cytosol] + Phenylacetic acid [cytosol]. Phenylacetic acid transport via sodium symport MSF, no gene assigned.
- ATP [cytosol] + H2O [cytosol] + Phosphatidylethanolamine (didodecanoyl, n-C12:0) [cytosol] → ADP [cytosol] + H+ [cytosol] + Phosphate [cytosol] + Phosphatidylethanolamine (didodecanoyl, n-C12:0) [periplasm]. Phosphatidylethanolamine transport via ABC system (n-C12:0, periplasm), encoded by WP_036470774.1 or WP_036472832.1.
- ATP [cytosol] + H2O [cytosol] + Phosphatidylethanolamine (ditetradecanoyl, n-C14:0) [cytosol] → ADP [cytosol] + H+ [cytosol] + Phosphate [cytosol] + Phosphatidylethanolamine (ditetradecanoyl, n-C14:0) [periplasm]. Phosphatidylethanolamine transport via ABC system (n-C14:0, periplasm), encoded by WP_036470774.1 or WP_036472832.1.
- ATP [cytosol] + H2O [cytosol] + Phosphatidylethanolamine (ditetradec-7-enoyl, n-C14:1) [cytosol] → ADP [cytosol] + H+ [cytosol] + Phosphate [cytosol] + Phosphatidylethanolamine (ditetradec-7-enoyl, n-C14:1) [periplasm]. Phosphatidylethanolamine transport via ABC system (n-C14:1, periplasm), encoded by WP_036470774.1 or WP_036472832.1.
- ATP [cytosol] + H2O [cytosol] + Phosphatidylethanolamine (dihexadecanoyl, n-C16:0) [cytosol] → ADP [cytosol] + H+ [cytosol] + Phosphate [cytosol] + Phosphatidylethanolamine (dihexadecanoyl, n-C16:0) [periplasm]. Phosphatidylethanolamine transport via ABC system (n-C16:0, periplasm), encoded by WP_036470774.1 or WP_036472832.1.
- ATP [cytosol] + H2O [cytosol] + Phosphatidylethanolamine (dihexadec-9enoyl, n-C16:1) [cytosol] → ADP [cytosol] + H+ [cytosol] + Phosphate [cytosol] + Phosphatidylethanolamine (dihexadec-9enoyl, n-C16:1) [periplasm]. Phosphatidylethanolamine transport via ABC system (n-C16:1, periplasm), encoded by WP_036470774.1 or WP_036472832.1.
- ATP [cytosol] + H2O [cytosol] + Phosphatidylethanolamine (dioctadecanoyl, n-C18:0) [cytosol] → ADP [cytosol] + H+ [cytosol] + Phosphate [cytosol] + Phosphatidylethanolamine (dioctadecanoyl, n-C18:0) [periplasm]. Phosphatidylethanolamine transport via ABC system (n-C18:0, periplasm), encoded by WP_036470774.1 or WP_036472832.1.
- ATP [cytosol] + H2O [cytosol] + Phosphatidylglycerol (ditetradecanoyl, n-C14:0) [cytosol] → ADP [cytosol] + H+ [cytosol] + Phosphate [cytosol] + Phosphatidylglycerol (ditetradecanoyl, n-C14:0) [periplasm]. Phosphatidylglycerol transport via ABC system (n-C14:0, periplasm), encoded by WP_036470774.1 or WP_036472832.1.
- ATP [cytosol] + H2O [cytosol] + Phosphatidylglycerol (ditetradec-7-enoyl, n-C14:1) [cytosol] → ADP [cytosol] + H+ [cytosol] + Phosphate [cytosol] + Phosphatidylglycerol (ditetradec-7-enoyl, n-C14:1) [periplasm]. Phosphatidylglycerol transport via ABC system (n-C14:1, periplasm), encoded by WP_036470774.1 or WP_036472832.1.
- ATP [cytosol] + H2O [cytosol] + Phosphatidylglycerol (dihexadecanoyl, n-C16:0) [cytosol] → ADP [cytosol] + H+ [cytosol] + Phosphate [cytosol] + Phosphatidylglycerol (dihexadecanoyl, n-C16:0) [periplasm]. Phosphatidylglycerol transport via ABC system (n-C16:0, periplasm), encoded by WP_036470774.1 or WP_036472832.1.
- ATP [cytosol] + H2O [cytosol] + Phosphatidylglycerol (dihexadec-9-enoyl, n-C16:1) [cytosol] → ADP [cytosol] + H+ [cytosol] + Phosphate [cytosol] + Phosphatidylglycerol (dihexadec-9-enoyl, n-C16:1) [periplasm]. Phosphatidylglycerol transport via ABC system (n-C16:1, periplasm), encoded by WP_036470774.1 or WP_036472832.1.
- ATP [cytosol] + H2O [cytosol] + Phosphatidylglycerol (dioctadecanoyl, n-C18:0) [cytosol] → ADP [cytosol] + H+ [cytosol] + Phosphate [cytosol] + Phosphatidylglycerol (dioctadecanoyl, n-C18:0) [periplasm]. Phosphatidylglycerol transport via ABC system (n-C18:0, periplasm), encoded by WP_036470774.1 or WP_036472832.1.
- ATP [cytosol] + H2O [cytosol] + Phosphatidylglycerol (dioctadec-11-enoyl, n-C18:1) [cytosol] → ADP [cytosol] + H+ [cytosol] + Phosphate [cytosol] + Phosphatidylglycerol (dioctadec-11-enoyl, n-C18:1) [periplasm]. Phosphatidylglycerol transport via ABC system (n-C18:1, periplasm), encoded by WP_036470774.1 or WP_036472832.1.
- ATP [cytosol] + H2O [cytosol] + Protoheme [cytosol] → ADP [cytosol] + H+ [cytosol] + Phosphate [cytosol] + Protoheme [periplasm]. Protoheme transport via ABC system (periplasm) (EC 3.6.3.41), no gene assigned.
- H+ [periplasm] + L-Proline [periplasm] ⇌ H+ [cytosol] + L-Proline [cytosol]. L-proline reversible transport via proton symport (periplasm), encoded by WP_084163659.1.
- P-methyltoluene [periplasm] ⇌ P-methyltoluene [cytosol]. P XYLtpp, no gene assigned.
- Pyridoxamine [periplasm] → Pyridoxamine [cytosol]. Pyridoxamine import, no gene assigned.
- H+ [periplasm] + Shikimate [periplasm] → H+ [cytosol] + Shikimate [cytosol]. Shikimate transport in via proton symport (periplasm), encoded by WP_036466560.1 or WP_084163659.1.
- H+ [periplasm] + Vanillate [periplasm] ⇌ H+ [cytosol] + Vanillate [cytosol]. Vanillateproton symport transport, encoded by WP_036472275.1.
- H+ [periplasm] + Vanillin [periplasm] ⇌ H+ [cytosol] + Vanillin [cytosol]. Vanillinproton symport transport, encoded by WP_036472275.1.
- H+ [periplasm] + Arsenate [periplasm] ⇌ Arsenate [cytosol] + H+ [cytosol]. Arsenate reversible transport via symport (periplasm), no gene assigned.
- Arsenate [cytosol] + Sodium [periplasm] → Sodium [cytosol] + Arsenate [periplasm]. Arsenate transporter via sodium antiport (periplasm), encoded by WP_036474264.1.

Genes: WP_036465870.1, WP_036465622.1, WP_036471936.1, WP_036474264.1, WP_036468545.1, WP_036468546.1, WP_036470505.1, WP_084163477.1, WP_036469321.1, WP_051641487.1, WP_084163659.1, WP_036469437.1, WP_036468673.1, WP_036471956.1, WP_036471957.1, WP_036470251.1, WP_036470774.1, WP_036471388.1, WP_036472832.1, WP_036466560.1, WP_036472275.1